A KEGG organism pathway
Organism: Acinetobacter johnsonii (Prokaryotes > Bacteria > other Gammaproteobacteria > Acinetobacter)
Derived from the reference map by orthology, which does not show that the pathway is active here.

Genes
  RZ95_05905: DNA mismatch repair protein MutS [K03555]
  RZ95_07475: DNA mismatch repair protein [K03572]
  RZ95_14675: ATP-dependent DNA helicase PcrA [K03657; EC 5.6.2.4]
  RZ95_07170: exodeoxyribonuclease VII large subunit [K03601; EC 3.1.11.6]
  RZ95_07165: exodeoxyribonuclease VII [K03602; EC 3.1.11.6]
  RZ95_05070: DNA exonuclease [K10857; EC 3.1.11.-]
  RZ95_00745: recombinase RecJ [K07462; EC 3.1.-.-]
  RZ95_00915: recombinase RecB [K03111]
  RZ95_05930: DNA polymerase III subunit alpha [K02337; EC 2.7.7.7]
  RZ95_00010: DNA polymerase III subunit beta [K02338; EC 2.7.7.7]
  RZ95_07795: DNA polymerase III subunits gamma and tau [K02343; EC 2.7.7.7]
  RZ95_02530: DNA polymerase III subunit delta [K02340; EC 2.7.7.7]
  RZ95_07550: DNA polymerase III subunit delta' [K02341; EC 2.7.7.7]
  RZ95_11280: DNA polymerase III subunit epsilon [K14159; EC 3.1.26.4, 2.7.7.7]
  RZ95_15840: DNA polymerase III subunit chi [K02339; EC 2.7.7.7]
  ligA (RZ95_03540): NAD-dependent DNA ligase LigA [K01972; EC 6.5.1.2]
  RZ95_19225: DNA adenine methylase [K06223; EC 2.1.1.72]

This pathway is Mismatch repair - Acinetobacter johnsonii.
KEGG pathway ajo03430
Class: Genetic Information Processing > Replication and repair
